# Exopolysaccharide biosynthesis - Flaviflexus salsibiostraticola
KEGG pathway fsl00543
Organism: Flaviflexus salsibiostraticola (Prokaryotes > Bacteria > Actinomycetota > Flaviflexus)
Projected from a reference pathway through KEGG orthologs, so not all of it need apply to this organism.
Class: Metabolism > Glycan biosynthesis and metabolism

Extracellular polysaccharides or exopolysaccharides (EPS) are diverse macromolecules synthesized by microorganisms and secreted into the surrounding environment. Major parts of biofilms for bacterial communities are formed by exopolysaccharides, such as colonic acid, alginate, Psl polysaccharide, poly-N-acetyl-glucosamine and vibrio polysaccharide. Other examples of EPSs include amylovoran and stewartan in plant-pathogenic bacteria, as well as industrially used xanthan.

Genes:
* EJO69_06010: undecaprenyl/decaprenyl-phosphate alpha-N-acetylglucosaminyl 1-phosphate transferase [K02851; EC 2.7.8.33, 2.7.8.35]
* cysE (EJO69_05220): serine O-acetyltransferase [K00640; EC 2.3.1.30]
